Lysine metabolism in Kytococcus sedentarius 262 KSED
Subsystem of AGORA2 Kytococcus sedentarius 262 KSED, a genome-scale metabolic model of Kytococcus sedentarius 262 KSED, version 2.01. It holds 5 reactions and 4 genes.
Reactions are grouped by the subsystem they have in other AGORA2 strains.

1. L-2-Amino-6-oxopimelate conversion to 2,3,4,5-Tetrahydrodipicolinate (spontaneous) (L2A6ODs)
   L-2-Amino-6-oxopimelate => H2O + H+ + 2,3,4,5-Tetrahydrodipicolinate  (cytoplasm)

2. tetrahydrodipicolinate succinylase (THDPS), EC 2.3.1.117
   H2O + Succinyl-CoA + 2,3,4,5-Tetrahydrodipicolinate => CoA + N-Succinyl-2-L-amino-6-oxoheptanedioate  (cytoplasm)
   Genes: Kytococcus_sedentarius_262_KSED__.RAST.CDS.15

3. succinyl-diaminopimelate desuccinylase (SDPDS), EC 3.5.1.18
   H2O + N-Succinyl-LL-2,6-diaminoheptanedioate => LL-2,6-Diaminoheptanedioate + Succinate  (cytoplasm)
   Genes: Kytococcus_sedentarius_262_KSED__.RAST.CDS.247

4. diaminopimelate epimerase (DAPE), EC 5.1.1.7
   LL-2,6-Diaminoheptanedioate <=> meso-2,6-Diaminoheptanedioate  (cytoplasm)
   Genes: Kytococcus_sedentarius_262_KSED__.RAST.CDS.1741

5. diaminopimelate decarboxylase (DAPDC), EC 4.1.1.20
   meso-2,6-Diaminoheptanedioate + H+ => CO2 + L-lysine  (cytoplasm)
   Genes: Kytococcus_sedentarius_262_KSED__.RAST.CDS.165

Genes: Kytococcus_sedentarius_262_KSED__.RAST.CDS.165, Kytococcus_sedentarius_262_KSED__.RAST.CDS.1741, Kytococcus_sedentarius_262_KSED__.RAST.CDS.247, Kytococcus_sedentarius_262_KSED__.RAST.CDS.15